Gut microbiome atlas model msp_0688: Drug metabolism - other enzymes
Organism: unclassified Lachnospiraceae (metagenomic species pangenome msp_0688)
11 reactions.
The model file names no subsystems; reactions are grouped by the subsystem or pathway that their identifiers have in BiGG, VMH, KEGG or MetaCyc, so a group may be only a fragment of its pathway.

1. 5'-deoxy-5-fluorocytidine aminohydrolase, EC 3.5.4.5
   NH3 + Doxifluridine => H2O + H+ + 5'-Deoxy-5-fluorocytidine  (cytosol)

2. 5,6-dihydro-5-fluorouracil amidohydrolase, EC 3.5.2.2
   H2O + 5-Fluorodihydrouracil => H+ + 2-Fluoro-3-ureidopropionic acid  (cytosol)

3. 5-fluorouridine:phosphate alpha-D-ribosyltransferase, EC 2.4.2.3
   Ribose 1-phosphate + 5-FU <=> Phosphate + H+ + 5-Fluorouridine  (cytosol)

4. ATP:5-fluorouridine 5'-phosphotransferase, EC 2.7.1.48
   ATP + 5-Fluorouridine <=> ADP + 5-Fluorouridine monophosphate  (cytosol)

5. 5-fluorouridine monophosphate:diphosphate, EC 2.4.2.10
   PRPP + 5-FU => PPi + 5-Fluorouridine monophosphate  (cytosol)

6. 6-thioinosine 5'-monophosphate:diphosphate, EC 2.4.2.8
   PRPP + Mercaptopurine <=> PPi + 6-Thioinosine 5'-monophosphate  (cytosol)

7. 6-thioinosine 5'-monophosphate:NAD+ oxidoreductase, EC 1.1.1.205
   H2O + NAD + 6-Thioinosine 5'-monophosphate <=> NADH + H+ + 6-Thioxanthine 5'-monophosphate  (cytosol)

8. 6-methylthiopurine 5'-monophosphate ribonucleotide:diphosphate, EC 2.4.2.8
   PRPP + 6-Methylmercaptopurine => PPi + 6-Methylthioinosine-5'-monophosphate  (cytosol)

9. 6-thioguanosine monophosphate:diphosphate, EC 2.4.2.8
   PRPP + Thioguanine <=> PPi + 6-Thioguanosine monophosphate  (cytosol)

10. 6-thioxanthine 5'-monophosphate:L-glutamine amido-ligase, EC 6.3.5.2
   PPi + AMP + L-Glutamate + H+ + 6-Thioguanosine monophosphate => H2O + ATP + L-Glutamine + 6-Thioxanthine 5'-monophosphate  (cytosol)

11. SN38 glucuronide glucuronosohydrolase, EC 3.2.1.31
   H2O + SN-38G => Glucuronate + SN-38  (cytosol)